A KEGG organism pathway
Organism: Kluyvera genomosp. 3 (Prokaryotes > Bacteria > Enterobacteria > Kluyvera)
Projected from a reference pathway through KEGG orthologs, so not all of it need apply to this organism.
Only part of this genome's gene assignments is listed here.

[Reactions]
Urea => Urea-1-carboxylate. ATP + Urea + HCO3- <=> ADP + Orthophosphate + Urea-1-carboxylate (R00774, EC 6.3.4.6). Catalysed by urea/guanidine carboxylase: uca (GY169_11605), uca (GY169_18665).
Urea-1-carboxylate => CO2. Urea-1-carboxylate + H2O <=> 2 CO2 + 2 Ammonia (R00005, EC 3.5.1.54). Catalysed by allophanate hydrolase: atzF (GY169_18670).
ATP + Guanidine + HCO3- <=> ADP + Orthophosphate + Carboxyguanidine (R13626, EC 6.3.4.26). Catalysed by urea/guanidine carboxylase: uca.
Carboxyguanidine + H2O <=> Urea-1-carboxylate + Ammonia (R13628, EC 3.5.1.140). Catalysed by carboxyguanidine deiminase: GY169_11595; carboxyguanidine deiminase: GY169_11600.

The pathway described above: Atrazine degradation - Kluyvera genomosp. 3
KEGG pathway kgn00791
Class: Metabolism > Xenobiotics biodegradation and metabolism
